One subsystem of Gut microbiome atlas model msp_0836, a genome-scale metabolic model of unclassified Muribaculaceae (metagenomic species pangenome msp_0836): 19 reactions.
The model file names no subsystems; reactions are grouped by the subsystem or pathway that their identifiers have in BiGG, VMH, KEGG or MetaCyc, so a group may be only a fragment of its pathway.

1. Hexosaminidase, EC 3.2.1.52
   H2O + Chitobiose => 2 N-Acetyl-D-glucosamine  (cytosol)

2. N-Acyl-D-glucosamine 2-epimerase, EC 5.1.3.8
   N-Acetyl-D-glucosamine <=> N-Acetyl-D-mannosamine  (cytosol)

3. N-Acetylneuraminate pyruvate-lyase (pyruvate-phosphorylating), EC 2.5.1.56, 4.1.3.19
   H2O + Phosphoenolpyruvate + N-Acetyl-D-mannosamine => Phosphate + H+ + Neu5Ac  (cytosol)

4. CTP:N-acylneuraminate cytidylyltransferase, EC 2.7.7.43
   CTP + Neu5Ac => PPi + CMP-N-acetylneuraminate  (cytosol)

5. D-Glucosamine 1-phosphate 1,6-phosphomutase, EC 5.4.2.10, 5.4.2.2
   D-Glucosamine1-phosphate <=> D-Glucosamine phosphate  (cytosol)

6. D-Glucosamine-6-phosphate ketol-isomerase(deaminating), EC 3.5.99.6
   H2O + D-Glucosamine phosphate <=> NH3 + D-fructose-6-phosphate  (cytosol)

7. CTP:N-acylneuraminate cytidylyltransferase, EC 2.7.7.43
   CTP + NeuNGc => PPi + CMP-NeuNGc  (cytosol)

8. N-Acetylneuraminate 9-phosphate pyruvate-lyase, EC 2.5.1.56, 2.5.1.57
   H2O + Phosphoenolpyruvate + N-Acetylmannosamine 6-phosphate => Phosphate + H+ + N-Acetylneuraminate 9-phosphate  (cytosol)

9. Acetyl-CoA:D-glucosamine-1-phosphate N-acetyltransferase, EC 2.3.1.157, 2.3.1.4
   Acetyl-CoA + D-Glucosamine1-phosphate => CoA + H+ + N-Acetyl-D-glucosamine1-phosphate  (cytosol)

10. UTP:N-acetyl-alpha-D-glucosamine-1-phosphate uridylyltransferase, EC 2.7.7.23
   UTP + N-Acetyl-D-glucosamine1-phosphate <=> PPi + UDP-N-acetylglucosamine  (cytosol)

11. UDP-N-acetyl-D-glucosamine 4-epimerase, EC 5.1.3.7
   UDP-N-acetylglucosamine <=> UDP-N-acetyl-D-galactosamine  (cytosol)

12. UDP-N-acetyl-D-glucosamine 2-epimerase, EC 5.1.3.14
   UDP-N-acetylglucosamine <=> UDP-N-acetyl-D-mannosamine  (cytosol)

13. rxn01953, EC 3.1.4.-, 5.1.3.14
   H2O + UDP-N-acetyl-D-mannosamine => UDP + N-Acetyl-D-mannosamine  (cytosol)

14. Phosphoenolpyruvate:UDP-N-acetyl-D-glucosamine, EC 2.5.1.7
   UDP-N-acetylglucosamine + Phosphoenolpyruvate <=> Phosphate + H+ + UDP-N-acetylglucosamine enolpyruvate  (cytosol)

15. UDP-N-acetylmuramate:NADP+ oxidoreductase, EC 1.1.1.158
   NADPH + H+ + UDP-N-acetylglucosamine enolpyruvate => NADP + UDP-MurNAc  (cytosol)

16. rxn07474, EC 2.6.1.-
   2-Oxoglutarate + UDP-L-Ara4N => L-Glutamate + UDP-L-Ara4O  (cytosol)

17. rxn07476, EC 2.7.8.-
   Undecaprenylphosphate + UDP-L-Ara4FN <=> UDP + Undecaprenyl phosphate alpha-L-Ara4FN  (cytosol)

18. N-acetylmuramate 6-phosphate hydrolase, EC 4.2.1.126
   H2O + MurNAc 6-phosphate => D-Lactate + N-Acetyl-D-glucosamine 6-phosphate  (cytosol)

19. N-Acetyl-D-glucosamine-6-phosphate amidohydrolase, EC 3.5.1.25
   H2O + N-Acetyl-D-glucosamine 6-phosphate => Acetate + D-Glucosamine phosphate  (cytosol)

Subsystem: Amino sugar and nucleotide sugar metabolism